Phospholipid metabolism in Flintibacter hominis

Class: Lipid metabolism. Proteins placed by automatic annotation (unreviewed entries).

Member: acyl phosphate:glycerol-3-phosphate acyltransferase (EC 2.3.1.275). Genes: plsY (H8S11_01910, A0A8J6M6D8)
  an acyl phosphate + sn-glycerol 3-phosphate = a 1-acyl-sn-glycero-3-phosphate + phosphate [RHEA:34075]
Member: phosphate acyltransferase (EC 2.3.1.274). Genes: plsX (H8S11_07145, A0A8J6J1S0)
  a fatty acyl-[ACP] + phosphate = an acyl phosphate + holo-[ACP] [RHEA:42292]
